# Porphyrin metabolism - Fervidicoccus fontis
KEGG pathway ffo00860
Organism: Fervidicoccus fontis (Prokaryotes > Archaea > Thermoproteota > Fervidicoccus)
Projected from a reference pathway through KEGG orthologs, so not all of it need apply to this organism.
Class: Metabolism > Metabolism of cofactors and vitamins

Reactions:
* L-Glutamate => L-Glutamyl-tRNA(Glu). tRNA(Glu) + L-Glutamate + ATP <=> L-Glutamyl-tRNA(Glu) + Diphosphate + AMP (R05578, EC 6.1.1.17). Catalysed by glutamyl-tRNA synthetase: FFONT_0452.
* Cob(II)yrinate a,c diamide => Adenosyl cobyrinate a,c diamide. 2 ATP + 2 Cob(II)yrinate a,c diamide + [Reduced NADPH---hemoprotein reductase] <=> 2 Triphosphate + 2 Adenosyl cobyrinate a,c diamide + [Oxidized NADPH---hemoprotein reductase] (R12184, EC 2.5.1.17). Catalysed by cob(I)alamin adenosyltransferase: FFONT_0161.
* Adenosyl cobyrinate hexaamide => Adenosyl cobinamide. ATP + Adenosyl cobyrinate hexaamide + (R)-1-Aminopropan-2-ol <=> ADP + Orthophosphate + Adenosyl cobinamide (R07302, EC 6.3.1.10). Catalysed by adenosylcobinamide-phosphate synthase: FFONT_0026.
* Adenosyl cobyrinate hexaamide => Adenosyl cobinamide phosphate. Adenosyl cobyrinate hexaamide + D-1-Aminopropan-2-ol O-phosphate + ATP <=> Adenosyl cobinamide phosphate + ADP + Orthophosphate (R06529, EC 6.3.1.10). Catalysed by adenosylcobinamide-phosphate synthase: FFONT_0026.
* Adenosyl cobinamide phosphate => Adenosine-GDP-cobinamide. Adenosyl cobinamide phosphate + GTP <=> Adenosine-GDP-cobinamide + Diphosphate (R05222, EC 2.7.7.62). Catalysed by adenosylcobinamide-phosphate guanylyltransferase: FFONT_0029.
* Adenosine-GDP-cobinamide + alpha-Ribazole => Cobamide coenzyme. Cobamide coenzyme + GMP <=> Adenosine-GDP-cobinamide + alpha-Ribazole (R05223, EC 2.7.8.26). Catalysed by adenosylcobinamide-GDP ribazoletransferase: FFONT_0027.
* Cob(I)yrinate a,c diamide => Adenosyl cobyrinate a,c diamide. Cob(I)yrinate a,c diamide + ATP <=> Adenosyl cobyrinate a,c diamide + Triphosphate (R05220, EC 2.5.1.17). Catalysed by cob(I)alamin adenosyltransferase: FFONT_0161.
* Heme => Heme O. Heme + H2O + trans,trans-Farnesyl diphosphate <=> Heme O + Diphosphate (R07411, EC 2.5.1.141). Catalysed by heme o synthase: FFONT_0671.
* Cob(I)alamin => Cobamide coenzyme. ATP + Cob(I)alamin <=> Triphosphate + Cobamide coenzyme (R01492, EC 2.5.1.17). Catalysed by cob(I)alamin adenosyltransferase: FFONT_0161.
* L-Threonine O-3-phosphate => D-1-Aminopropan-2-ol O-phosphate. L-Threonine O-3-phosphate <=> D-1-Aminopropan-2-ol O-phosphate + CO2 (R06530, EC 4.1.1.81). Catalysed by threonine-phosphate decarboxylase: FFONT_0028.
* Cobinamide => Adenosyl cobinamide. ATP + Cobinamide <=> Triphosphate + Adenosyl cobinamide (R07268, EC 2.5.1.17). Catalysed by cob(I)alamin adenosyltransferase: FFONT_0161.
